Pathway: Valine, leucine and isoleucine degradation - Pyrus x bretschneideri (Chinese white pear)
KEGG pathway pxb00280
Organism: Pyrus x bretschneideri (Chinese white pear) (Eukaryotes > Plants > Eudicots > Rose family)
Genes are placed on KEGG's reference pathway by orthology. The organism may not use every step.
Class: Metabolism > Amino acid metabolism

[Leucine degradation, leucine => acetoacetate + acetyl-CoA (module M00036, complete in this genome)]
1. L-Leucine <=> 4-Methyl-2-oxopentanoate. L-Leucine + 2-Oxoglutarate <=> 4-Methyl-2-oxopentanoate + L-Glutamate (R01090, EC 2.6.1.42). Catalysed by branched-chain amino acid aminotransferase: 103931259, 103934180, 103934193, 103951662, 103951671, 103934343, 103938255, 103967077, 103929662, 103967066, 103967076.
2. 4-Methyl-2-oxopentanoate + Enzyme N6-(lipoyl)lysine => [Dihydrolipoyllysine-residue (2-methylpropanoyl)transferase] S-(3-methylbutanoyl)dihydrolipoyllysine. 4-Methyl-2-oxopentanoate + Thiamin diphosphate <=> 3-Methyl-1-hydroxybutyl-ThPP + CO2 (R07601, EC 1.2.4.4). Catalysed by 2-oxoisovalerate dehydrogenase E1 component subunit alpha: 103946828; 2-oxoisovalerate dehydrogenase E1 component subunit beta: 103931444, 103964850. Then: 3-Methyl-1-hydroxybutyl-ThPP + Enzyme N6-(lipoyl)lysine <=> [Dihydrolipoyllysine-residue (2-methylpropanoyl)transferase] S-(3-methylbutanoyl)dihydrolipoyllysine + Thiamin diphosphate (R07602, EC 1.2.4.4). Catalysed by 2-oxoisovalerate dehydrogenase E1 component subunit alpha: 103946828; 2-oxoisovalerate dehydrogenase E1 component subunit beta: 103931444, 103964850.
3. [Dihydrolipoyllysine-residue (2-methylpropanoyl)transferase] S-(3-methylbutanoyl)dihydrolipoyllysine => 3-Methylbutanoyl-CoA + Enzyme N6-(dihydrolipoyl)lysine. 3-Methylbutanoyl-CoA + Enzyme N6-(dihydrolipoyl)lysine <=> CoA + [Dihydrolipoyllysine-residue (2-methylpropanoyl)transferase] S-(3-methylbutanoyl)dihydrolipoyllysine (R04097, EC 2.3.1.168). Catalysed by 2-oxoisovalerate dehydrogenase E2 component (dihydrolipoyl transacylase): 103943684.
4. Enzyme N6-(dihydrolipoyl)lysine => Enzyme N6-(lipoyl)lysine. Enzyme N6-(dihydrolipoyl)lysine + NAD+ <=> Enzyme N6-(lipoyl)lysine + NADH + H+ (R07618, EC 1.8.1.4). Catalysed by dihydrolipoyl dehydrogenase: 103940492, 103961256, 103959321.
5. From the product of step 3: 3-Methylbutanoyl-CoA => 3-Methylcrotonyl-CoA. 3-Methylbutanoyl-CoA + FAD <=> 3-Methylcrotonyl-CoA + FADH2 (R04095, EC 1.3.8.4, 1.3.8.7). Catalysed by acyl-CoA dehydrogenase: 103943694; isovaleryl-CoA dehydrogenase: 103938725.
6. 3-Methylcrotonyl-CoA => 3-Methylglutaconyl-CoA. ATP + 3-Methylcrotonyl-CoA + HCO3- <=> ADP + Orthophosphate + 3-Methylglutaconyl-CoA (R04138, EC 6.4.1.4). Catalysed by 3-methylcrotonyl-CoA carboxylase alpha subunit: 103957205; 3-methylcrotonyl-CoA carboxylase beta subunit: 103937995.
7. 3-Methylglutaconyl-CoA <=> (S)-3-Hydroxy-3-methylglutaryl-CoA. (S)-3-Hydroxy-3-methylglutaryl-CoA <=> 3-Methylglutaconyl-CoA + H2O (R02085, EC 4.2.1.18). Catalysed by methylglutaconyl-CoA hydratase: 103926611.
8. (S)-3-Hydroxy-3-methylglutaryl-CoA => Acetoacetate. (S)-3-Hydroxy-3-methylglutaryl-CoA <=> Acetyl-CoA + Acetoacetate (R01360, EC 4.1.3.4). Catalysed by hydroxymethylglutaryl-CoA lyase: 103935502, 103930143, 103939999.

[Further reactions]
* 3-Methyl-2-oxobutanoic acid + Thiamin diphosphate => 2-Methyl-1-hydroxypropyl-ThPP. 3-Methyl-2-oxobutanoic acid + Thiamin diphosphate <=> 2-Methyl-1-hydroxypropyl-ThPP + CO2 (R07599, EC 1.2.4.4). Catalysed by 2-oxoisovalerate dehydrogenase E1 component subunit alpha: 103946828; 2-oxoisovalerate dehydrogenase E1 component subunit beta: 103931444, 103964850.
* 2-Methyl-1-hydroxypropyl-ThPP + Enzyme N6-(lipoyl)lysine <=> [Dihydrolipoyllysine-residue (2-methylpropanoyl)transferase] S-(2-methylpropanoyl)dihydrolipoyllysine + Thiamin diphosphate (R07600, EC 1.2.4.4). Catalysed by 2-oxoisovalerate dehydrogenase E1 component subunit alpha: 103946828; 2-oxoisovalerate dehydrogenase E1 component subunit beta: 103931444, 103964850.
* (S)-3-Methyl-2-oxopentanoic acid + Thiamin diphosphate => 2-Methyl-1-hydroxybutyl-ThPP. (S)-3-Methyl-2-oxopentanoic acid + Thiamin diphosphate <=> 2-Methyl-1-hydroxybutyl-ThPP + CO2 (R07603, EC 1.2.4.4). Catalysed by 2-oxoisovalerate dehydrogenase E1 component subunit alpha: 103946828; 2-oxoisovalerate dehydrogenase E1 component subunit beta: 103931444, 103964850.
* Enzyme N6-(lipoyl)lysine + 2-Methyl-1-hydroxybutyl-ThPP => [Dihydrolipoyllysine-residue (2-methylpropanoyl)transferase] S-(2-methylbutanoyl)dihydrolipoyllysine + Thiamin diphosphate. 2-Methyl-1-hydroxybutyl-ThPP + Enzyme N6-(lipoyl)lysine <=> [Dihydrolipoyllysine-residue (2-methylpropanoyl)transferase] S-(2-methylbutanoyl)dihydrolipoyllysine + Thiamin diphosphate (R07604, EC 1.2.4.4). Catalysed by 2-oxoisovalerate dehydrogenase E1 component subunit alpha: 103946828; 2-oxoisovalerate dehydrogenase E1 component subunit beta: 103931444, 103964850.
* [Dihydrolipoyllysine-residue (2-methylpropanoyl)transferase] S-(2-methylbutanoyl)dihydrolipoyllysine => (S)-2-Methylbutanoyl-CoA + Enzyme N6-(dihydrolipoyl)lysine. (S)-2-Methylbutanoyl-CoA + Enzyme N6-(dihydrolipoyl)lysine <=> CoA + [Dihydrolipoyllysine-residue (2-methylpropanoyl)transferase] S-(2-methylbutanoyl)dihydrolipoyllysine (R03174, EC 2.3.1.168). Catalysed by 2-oxoisovalerate dehydrogenase E2 component (dihydrolipoyl transacylase): 103943684.
* (S)-2-Methylbutanoyl-CoA => 2-Methylbut-2-enoyl-CoA. (S)-2-Methylbutanoyl-CoA + Acceptor <=> 2-Methylbut-2-enoyl-CoA + Reduced acceptor (R03172, EC 1.3.8.7). Catalysed by acyl-CoA dehydrogenase: 103943694.
* 2-Methylacetoacetyl-CoA => Propanoyl-CoA + Acetyl-CoA. Propanoyl-CoA + Acetyl-CoA <=> CoA + 2-Methylacetoacetyl-CoA (R00927, EC 2.3.1.16). Catalysed by acetyl-CoA acyltransferase 1: 103960456, 103928686, 103965062, 103928700.
* Acetyl-CoA <=> Acetoacetyl-CoA. 2 Acetyl-CoA <=> CoA + Acetoacetyl-CoA (R00238, EC 2.3.1.16, 2.3.1.9). Catalysed by acetyl-CoA C-acetyltransferase: 103951803, 103942606, 103963719; acetyl-CoA acyltransferase 1: 103960456, 103928686, 103965062, 103928700.
* Acetyl-CoA + Acetoacetyl-CoA => (S)-3-Hydroxy-3-methylglutaryl-CoA. (S)-3-Hydroxy-3-methylglutaryl-CoA + CoA <=> Acetyl-CoA + H2O + Acetoacetyl-CoA (R01978, EC 2.3.3.10). Catalysed by hydroxymethylglutaryl-CoA synthase: 103952874, 103966465.
* [Dihydrolipoyllysine-residue (2-methylpropanoyl)transferase] S-(2-methylpropanoyl)dihydrolipoyllysine => 2-Methylpropanoyl-CoA + Enzyme N6-(dihydrolipoyl)lysine. 2-Methylpropanoyl-CoA + Enzyme N6-(dihydrolipoyl)lysine <=> CoA + [Dihydrolipoyllysine-residue (2-methylpropanoyl)transferase] S-(2-methylpropanoyl)dihydrolipoyllysine (R02662, EC 2.3.1.168). Catalysed by 2-oxoisovalerate dehydrogenase E2 component (dihydrolipoyl transacylase): 103943684.
* 2-Methylpropanoyl-CoA => 2-Methylprop-2-enoyl-CoA. 2-Methylpropanoyl-CoA + Acceptor <=> 2-Methylprop-2-enoyl-CoA + Reduced acceptor (R02661, EC 1.3.8.7). Catalysed by acyl-CoA dehydrogenase: 103943694.
* (S)-3-Hydroxyisobutyryl-CoA => (S)-3-Hydroxyisobutyrate. (S)-3-Hydroxyisobutyryl-CoA + H2O <=> CoA + (S)-3-Hydroxyisobutyrate (R05064, EC 3.1.2.4). Catalysed by 3-hydroxyisobutyryl-CoA hydrolase: 103938969, 103947423, 103929402, 103962236, 103966775, 103953637, 103958460, 103943856.
* (S)-3-Hydroxyisobutyrate <=> (S)-Methylmalonate semialdehyde. (S)-3-Hydroxyisobutyrate + NAD+ <=> (S)-Methylmalonate semialdehyde + NADH + H+ (R05066, EC 1.1.1.31). Catalysed by 3-hydroxyisobutyrate dehydrogenase: 103938860, 103958136; 3-hydroxyisobutyrate/3-hydroxypropionate dehydrogenase: 103952367.
* (S)-Methylmalonate semialdehyde => Methylmalonate. (S)-Methylmalonate semialdehyde + NAD+ + H2O <=> Methylmalonate + NADH + H+ (R03869, EC 1.2.1.3). Catalysed by aldehyde dehydrogenase (NAD+): 103953515, 103953517, 103946793, 103938024, 103967503, 103967515, 103941661, 103966741; aldehyde dehydrogenase family 7 member A1: 103950259, 103929705.
* Methylmalonate => (R)-Methylmalonyl-CoA. Methylmalonate + CoA + ATP <=> (R)-Methylmalonyl-CoA + AMP + Diphosphate (R03383, EC 6.2.1.-). Catalysed by malonyl-CoA/methylmalonyl-CoA synthetase: 103944850.
* L-Valine <=> 3-Methyl-2-oxobutanoic acid. L-Valine + 2-Oxoglutarate <=> 3-Methyl-2-oxobutanoic acid + L-Glutamate (R01214, EC 2.6.1.42). Catalysed by branched-chain amino acid aminotransferase: 103931259, 103934180, 103934193, 103951662, 103951671, 103934343, 103938255, 103967077, 103929662, 103967066, 103967076.
* (R)-3-Amino-2-methylpropanoate <=> 2-Methyl-3-oxopropanoate. (R)-3-Amino-2-methylpropanoate + Pyruvate <=> 2-Methyl-3-oxopropanoate + L-Alanine (R02050, EC 2.6.1.40). Catalysed by alanine-glyoxylate transaminase / (R)-3-amino-2-methylpropionate-pyruvate transaminase: 103928969, 103962170, 103961176.
* 2-Methyl-3-oxopropanoate => Propanoyl-CoA. 2-Methyl-3-oxopropanoate + CoA + NAD+ <=> Propanoyl-CoA + CO2 + NADH + H+ (R00922, EC 1.2.1.27). Catalysed by malonate-semialdehyde dehydrogenase (acetylating) / methylmalonate-semialdehyde dehydrogenase: 103955126, 103954704.
* L-Isoleucine <=> (S)-3-Methyl-2-oxopentanoic acid. L-Isoleucine + 2-Oxoglutarate <=> (S)-3-Methyl-2-oxopentanoic acid + L-Glutamate (R02199, EC 2.6.1.42). Catalysed by branched-chain amino acid aminotransferase: 103931259, 103934180, 103934193, 103951662, 103951671, 103934343, 103938255, 103967077, 103929662, 103967066, 103967076.

[Modules complete in this genome]
* Leucine degradation, leucine => acetoacetate + acetyl-CoA (M00036)
